AMP biosynthesis via salvage pathway in Allorhodopirellula heiligendammensis

Class: Purine metabolism. Proteins placed by automatic annotation (unreviewed entries).

Sub-pathway: AMP from ADP
Step 1 of 1: adenylate kinase (EC 2.7.4.3). Genes: adk_2 (Poly21_40880, A0A5C6BX48)
  AMP + ATP = 2 ADP [RHEA:12973]

Sub-pathway: AMP from adenine
Step 1 of 1: adenine phosphoribosyltransferase (EC 2.4.2.7). Genes: apt (Poly21_38170, A0A5C6BXR9)
  AMP + diphosphate = 5-phospho-alpha-D-ribose 1-diphosphate + adenine [RHEA:16609]
